Pathway: Integrated stress response (ISR) signaling pathway - Amycolatopsis nalaikhensis
KEGG pathway anw04156
Organism: Amycolatopsis nalaikhensis (Prokaryotes > Bacteria > Actinomycetota > Amycolatopsis)
Derived from the reference map by orthology, which does not show that the pathway is active here.
Only part of this genome's gene assignments is listed here.
Class: Cellular Processes > Cell growth and death

[Genes]
- dnaK (QP939_14675): molecular chaperone DnaK [K04043]
- groL (QP939_08800): chaperonin GroEL [K04077; EC 5.6.1.7]
- groL (QP939_36760): chaperonin GroEL [K04077; EC 5.6.1.7]
- groL (QP939_46550): chaperonin GroEL [K04077; EC 5.6.1.7]
